Clusters of the STRING functional association network
Organism: Juglans regia
Each line gives the genes, then the name.

LOC108985323, LOC108989314, LOC108991710, LOC108992876, LOC108997124, LOC108999444, LOC109001250, LOC109006817, LOC109007564, LOC109014333, LOC109017627 -> Mixed, incl. Photosystem II repair, and Photosynthetic NDH subunit of lumenal location 4/FKBP13-like
LOC108985323, LOC108989314, LOC108999444, LOC109006817, LOC109014333 -> TPM domain, and Photosystem II repair
LOC108980392, LOC108986720, LOC108988715, LOC108992689, LOC109000625, LOC109007411, LOC109022165 -> rRNA (guanine-N7)-methylation, and SAM-dependent methyltransferase TRM5/TYW2-type
LOC108983831, LOC108987880, LOC108989841, LOC108989880, LOC108993241, LOC108994067, LOC108995388, LOC109001854, LOC109002202, LOC109003309, LOC109005314, LOC109005375, LOC109013881 -> Mixed, incl. Cytochrome b6f complex assembly, and Regulation of fatty acid oxidation
LOC108989841, LOC108993241, LOC108995388, LOC109001854, LOC109003309, LOC109005314, LOC109005375, LOC109013881 -> Cytochrome b6f complex assembly, and CCB3/YggT
LOC108983831, LOC108987880, LOC108989880, LOC108994067, LOC109002202 -> Mixed, incl. Regulation of fatty acid oxidation, and NHL repeat
LOC108991206, LOC108992748, LOC108996079, LOC109009589, LOC109011953, LOC109014895 -> PAP_fibrillin
LOC108981988, LOC108987837, LOC109003680, LOC109004531, LOC109005882, LOC109007043, LOC109011862, LOC109016048 -> Mixed, incl. Plastid-lipid-associated protein, and Metabolite repair
LOC108984218, LOC108985144, LOC108987494, LOC108990267, LOC108999979, LOC109000792, LOC109000852, LOC109001685, LOC109005191, LOC109010756 -> Heat shock protein DnaJ, cysteine-rich domain superfamily, and Animal organ morphogenesis
LOC108985144, LOC108987494, LOC108990267, LOC108999979, LOC109010756 -> Pterin 4 alpha carbinolamine dehydratase, and Polysome binding
LOC108984218, LOC109000792, LOC109000852, LOC109001685, LOC109005191 -> Animal organ morphogenesis, and Heat shock protein DnaJ, cysteine-rich domain superfamily
LOC108982529, LOC108985600, LOC109000953, LOC109001701, LOC109007367, LOC109008137, LOC109013082 -> Mixed, incl. Calcineurin-like phosphoesterase superfamily domain, and Protein of unknown function (DUF565)
LOC108979199, LOC108979601, LOC108981120, LOC108981528, LOC108982354, LOC108982371, LOC108983619, LOC108984040, LOC108984229, LOC108984603, LOC108984753, LOC108984871, LOC108986710, LOC108986751, LOC108987585, LOC108987763, LOC108989684, LOC108989683, LOC108990676, LOC108990681, LOC108990688, LOC108990852, LOC108991022, LOC108991500, LOC108992797, LOC108992916, LOC108993738, LOC108993947, LOC108995689, LOC108996701, LOC108996877, LOC108997632, LOC108998118, LOC108999134, LOC108999563, LOC108999800, LOC109004666, LOC109004921, LOC109006174, LOC109006492, LOC109007269, LOC109007563, LOC109008334, LOC109009210, LOC109011641, LOC109011860, LOC109013806, LOC109014861, LOC109015281, LOC109015647, LOC109015853, LOC109016279, LOC109017035, LOC109017675, LOC109017713, LOC109017799, LOC109017806, LOC109018327, LOC109018505, LOC109021739 -> Telomere Extension By Telomerase, and Peptidyl-lysine monomethylation
LOC108979601, LOC108981120, LOC108981528, LOC108982354, LOC108982371, LOC108983619, LOC108984229, LOC108984603, LOC108984753, LOC108984871, LOC108986710, LOC108986751, LOC108987585, LOC108987763, LOC108989684, LOC108989683, LOC108991022, LOC108991500, LOC108992797, LOC108993738, LOC108995689, LOC108996701, LOC108996877, LOC108998118, LOC108999134, LOC108999800, LOC109004666, LOC109004921, LOC109006174, LOC109006492, LOC109007269, LOC109007563, LOC109008334, LOC109009210, LOC109013806, LOC109014861, LOC109015281, LOC109015647, LOC109015853, LOC109017035, LOC109017675, LOC109017713, LOC109017799, LOC109017806, LOC109018327, LOC109018505, LOC109021739 -> Telomere Extension By Telomerase
LOC108979601, LOC108981528, LOC108982354, LOC108982371, LOC108983619, LOC108984229, LOC108984603, LOC108984753, LOC108984871, LOC108986710, LOC108987585, LOC108987763, LOC108989684, LOC108989683, LOC108991022, LOC108991500, LOC108993738, LOC108995689, LOC108996877, LOC108998118, LOC108999134, LOC108999800, LOC109004666, LOC109004921, LOC109006174, LOC109006492, LOC109007269, LOC109007563, LOC109008334, LOC109009210, LOC109013806, LOC109014861, LOC109015281, LOC109015647, LOC109015853, LOC109017035, LOC109017713, LOC109017799, LOC109017806, LOC109018327, LOC109018505, LOC109021739 -> Telomere Extension By Telomerase
LOC108979601, LOC108982371, LOC108983619, LOC108984603, LOC108984753, LOC108984871, LOC108986710, LOC108987585, LOC108989684, LOC108989683, LOC108991500, LOC108993738, LOC108995689, LOC108996877, LOC108998118, LOC108999134, LOC108999800, LOC109004666, LOC109004921, LOC109006174, LOC109006492, LOC109007269, LOC109008334, LOC109009210, LOC109013806, LOC109014861, LOC109015281, LOC109015853, LOC109017035, LOC109017713, LOC109017799, LOC109017806, LOC109018327, LOC109018505, LOC109021739 -> Telomere Extension By Telomerase
LOC108979601, LOC108984603, LOC108984753, LOC108989684, LOC108989683, LOC108991500, LOC108996877, LOC108998118, LOC108999134, LOC108999800, LOC109004666, LOC109004921, LOC109006174, LOC109006492, LOC109008334, LOC109009210, LOC109013806, LOC109014861, LOC109015281, LOC109015853, LOC109017713, LOC109017799, LOC109017806, LOC109018327 -> PIF1-like helicase, and Helitron helicase-like domain at N-terminus
LOC108979601, LOC108984603, LOC108984753, LOC108989684, LOC108989683, LOC108991500, LOC108996877, LOC108998118, LOC108999800, LOC109004666, LOC109006174, LOC109006492, LOC109008334, LOC109009210, LOC109015281, LOC109015853, LOC109017713, LOC109017799 -> PIF1-like helicase, and Helitron helicase-like domain at N-terminus
LOC108984603, LOC108984753, LOC108989684, LOC108989683, LOC108991500, LOC109006174, LOC109008334, LOC109009210, LOC109015281, LOC109015853, LOC109017713, LOC109017799 -> PIF1-like helicase, and Helitron helicase-like domain at N-terminus
LOC108984603, LOC108984753, LOC108989684, LOC109015281, LOC109015853 -> Helitron helicase-like domain at N-terminus, and PIF1-like helicase
LOC108989683, LOC109006174, LOC109008334, LOC109009210, LOC109017799 -> DNA helicase Pif1-like, and PIF1-like helicase
LOC108979601, LOC108996877, LOC108998118, LOC108999800, LOC109004666, LOC109006492 -> DNA helicase Pif1-like, and PIF1-like helicase
LOC108999134, LOC109004921, LOC109013806, LOC109014861, LOC109017806, LOC109018327 -> Helitron helicase-like domain at N-terminus, and Helicase
LOC108982371, LOC108983619, LOC108984871, LOC108986710, LOC108987585, LOC108993738, LOC108995689, LOC109007269, LOC109017035, LOC109018505, LOC109021739 -> PIF1-like helicase, and Helitron helicase-like domain at N-terminus
LOC108983619, LOC108986710, LOC108987585, LOC108993738, LOC109007269 -> DNA helicase Pif1-like, and Helitron helicase-like domain at N-terminus
LOC108981528, LOC108982354, LOC108987763, LOC108991022, LOC109015647 -> Oogenesis, and miRNA catabolic process
LOC108979199, LOC108984040, LOC108990676, LOC108990681, LOC108990688, LOC108990852, LOC108992916, LOC108997632, LOC108999563, LOC109011641, LOC109011860 -> Propionyl-CoA catabolism, and Rubisco LSMT, substrate-binding domain
LOC108984040, LOC108990676, LOC108990852, LOC108992916, LOC108997632 -> Rubisco LSMT, substrate-binding domain, and Propionyl-CoA catabolism
LOC108980474, LOC108983312, LOC108999780, LOC109002768, LOC109002767 -> SET domain, and Helix-turn-helix motif
LOC108979221, LOC108981110, LOC108989415, LOC108995718, LOC108997823, LOC108998086, LOC109002528, LOC109007435, LOC109007802, LOC109011048, LOC109011113, LOC109011362, LOC109012070, LOC109014646, LOC109015059, LOC109019884, LOC109020185, LOC109020282 -> Mixed, incl. Surfactant metabolism, and Replication fork processing
LOC108979221, LOC108989415, LOC108995718, LOC108997823, LOC109002528, LOC109007435, LOC109007802, LOC109011048, LOC109011113, LOC109011362, LOC109014646, LOC109019884, LOC109020185 -> Surfactant metabolism, and Replication fork processing
LOC108989415, LOC108997823, LOC109002528, LOC109007435, LOC109014646, LOC109019884, LOC109020185 -> Replication fork processing, and Surfactant metabolism
LOC108979751, LOC108980299, LOC108980380, LOC108980495, LOC108980625, LOC108980773, LOC108981402, LOC108982857, LOC108982888, LOC108982980, LOC108984546, LOC108985037, LOC108986505, LOC108986579, LOC108987755, LOC108987805, LOC108988558, LOC108990256, LOC108990713, LOC108992435, LOC108993073, LOC108993395, LOC108995277, LOC108996455, LOC108996767, LOC108998392, LOC108998507, LOC109000141, LOC109000369, LOC109001647, LOC109002743, LOC109002737, LOC109004115, LOC109005719, LOC109006764, LOC109007167, LOC109008002, LOC109008888, LOC109010145, LOC109010985, LOC109011060, LOC109011203, LOC109011301, LOC109012727, LOC109014359, LOC109015184, LOC109015358, LOC109015479, LOC109015668, LOC109015763, LOC109016429, LOC109016618, LOC109017281, LOC109017304, LOC109017239, LOC109021086, LOC109021462, LOC109021799, LOC109022199 -> Mostly uncharacterized, incl. Abscisic acid binding, and Allene oxide cyclase
LOC108979751, LOC108980299, LOC108980625, LOC108980773, LOC108981402, LOC108982888, LOC108982980, LOC108984546, LOC108985037, LOC108986505, LOC108986579, LOC108987755, LOC108987805, LOC108988558, LOC108990256, LOC108990713, LOC108992435, LOC108993073, LOC108993395, LOC108995277, LOC108996455, LOC108996767, LOC108998392, LOC108998507, LOC109000141, LOC109000369, LOC109001647, LOC109002743, LOC109002737, LOC109004115, LOC109006764, LOC109007167, LOC109008002, LOC109010145, LOC109010985, LOC109011060, LOC109011203, LOC109011301, LOC109012727, LOC109014359, LOC109015184, LOC109015358, LOC109015479, LOC109015668, LOC109015763, LOC109016429, LOC109016618, LOC109017281, LOC109017304, LOC109017239, LOC109021086, LOC109021462, LOC109022199 -> Mostly uncharacterized, incl. Abscisic acid binding, and Allene oxide cyclase
LOC108979751, LOC108980299, LOC108980773, LOC108984546, LOC108985037, LOC108986505, LOC108986579, LOC108987755, LOC108990256, LOC108990713, LOC108992435, LOC108993073, LOC108993395, LOC108996455, LOC108996767, LOC108998392, LOC108998507, LOC109000141, LOC109000369, LOC109001647, LOC109002743, LOC109002737, LOC109007167, LOC109008002, LOC109010145, LOC109010985, LOC109011060, LOC109011301, LOC109014359, LOC109015184, LOC109015479, LOC109015668, LOC109015763, LOC109016429, LOC109016618, LOC109017281, LOC109017304, LOC109017239, LOC109021086, LOC109021462, LOC109022199 -> Mostly uncharacterized, incl. Abscisic acid binding, and Allene oxide cyclase
LOC108980299, LOC108980773, LOC108984546, LOC108985037, LOC108986505, LOC108986579, LOC108987755, LOC108990256, LOC108992435, LOC108993073, LOC108993395, LOC108996455, LOC108996767, LOC108998392, LOC108998507, LOC109000141, LOC109000369, LOC109001647, LOC109002743, LOC109008002, LOC109010145, LOC109010985, LOC109011301, LOC109014359, LOC109015184, LOC109015479, LOC109015763, LOC109016429, LOC109016618, LOC109017281, LOC109017304, LOC109017239, LOC109021086, LOC109021462 -> Mostly uncharacterized, incl. Polyketide cyclase / dehydrase and lipid transport, and NatB complex
LOC108980299, LOC108984546, LOC108986505, LOC108986579, LOC108987755, LOC108992435, LOC108993073, LOC108996455, LOC108996767, LOC108998507, LOC109000141, LOC109000369, LOC109002743, LOC109008002, LOC109010145, LOC109011301, LOC109014359, LOC109015184, LOC109015479, LOC109015763, LOC109016429, LOC109016618, LOC109017304, LOC109017239 -> Mixed, incl. Polyketide cyclase / dehydrase and lipid transport, and Allene oxide cyclase
LOC108980299, LOC108986505, LOC108986579, LOC108992435, LOC108996455, LOC108996767, LOC108998507, LOC109000141, LOC109000369, LOC109002743, LOC109008002, LOC109010145, LOC109011301, LOC109014359, LOC109015184, LOC109015479, LOC109016429, LOC109016618 -> Mostly uncharacterized, incl. Polyketide cyclase / dehydrase and lipid transport, and NatB complex
LOC108986505, LOC108992435, LOC108998507, LOC109000141, LOC109000369, LOC109002743, LOC109011301, LOC109014359, LOC109015479, LOC109016618 -> Mixed, incl. Allene oxide cyclase, and Phosphoenolpyruvate carboxylase activity
LOC108992435, LOC108998507, LOC109000141, LOC109014359, LOC109016618 -> Mixed, incl. Phosphoenolpyruvate carboxylase activity, and Neprosin activation peptide
